Organism: Rattus norvegicus (translated from human by orthology)
Evidence: text mining, prediction, high-throughput screens or automatic expansion of pathway diagrams; not curated as such by hand

Text-mined or predicted regulation:
1. Transcription factors without a cited paper, each regulates transcription of [this gene product]: A0A8I5ZMQ8, Egr1, Gata3, Hnf4a, Prdm14, Tfap2c [PAZAR, DoRothEA confidence D]

Target: Gpr142
Identifier: F1LWD8